Neisseriaceae bacterium CLB_ANTARCTIC_008

Carbohydrate-active enzymes of this genome, by CAZy family (locus or protein name [GenBank protein]).
Taxonomy ID: 3241157
Lineage: cellular organisms; Bacteria; Pseudomonadati; Pseudomonadota; Betaproteobacteria; Neisseriales; Neisseriaceae; unclassified Neisseriaceae
Glycoside Hydrolases (GH) in 10 proteins; GlycosylTransferases (GT) in 22 proteins; Carbohydrate Esterases (CE) in 1 proteins; Carbohydrate-Binding Modules (CBM) in 3 proteins

GH3 (1): AB8Q18_06020 (NagZ) [XDZ52614.1]
GH23 (2): AB8Q18_05735 [XDZ52558.1]; AB8Q18_10480 [XDZ50612.1]
GH23+CBM50 (1): AB8Q18_02040 [XDZ51851.1]
GH24 (1): AB8Q18_08260 (fragment) [XDZ50189.1]
GH102 (1): AB8Q18_14780 [XDZ51411.1]
GH103 (1): AB8Q18_10895 (MltB) [XDZ50692.1]
GHnc (3): AB8Q18_04420 [XDZ52299.1]; AB8Q18_13205 [XDZ51118.1]; AB8Q18_14245 [XDZ51309.1]
GT2 (2): AB8Q18_11105 [XDZ50733.1]; AB8Q18_06330 [XDZ52674.1]
GT4 (1): AB8Q18_08815 [XDZ50297.1]
GT4+GT4 (1): AB8Q18_15020 [XDZ51454.1]
GT9 (4): AB8Q18_11110 [XDZ50734.1]; AB8Q18_14300 (WaaC) [XDZ51319.1]; AB8Q18_11100 [XDZ50732.1]; AB8Q18_06600 (WaaF) [XDZ52728.1]
GT19 (1): AB8Q18_11190 (LpxB) [XDZ50749.1]
GT25 (1): AB8Q18_08355 [XDZ50208.1]
GT28 (1): AB8Q18_00345 (MurG) [XDZ51538.1]
GT30 (1): AB8Q18_14470 (WaaA) [XDZ51352.1]
GT51 (1): AB8Q18_08745 (MtgA) [XDZ50283.1]
GT52 (2): AB8Q18_06340 [XDZ52676.1]; AB8Q18_11610 [XDZ50829.1]
GT104 (1): AB8Q18_07315 (EarP) [XDZ52865.1]
GT107+GT107 (1): AB8Q18_15035 [XDZ51457.1]
GT119 (2): AB8Q18_00340 (FtsW) [XDZ51537.1]; AB8Q18_04680 (RodA) [XDZ52349.1]
GT121 (1): AB8Q18_14435 [XDZ51346.1]
GTnc (2): AB8Q18_06360 (PseG) [XDZ52680.1]; AB8Q18_06335 [XDZ52675.1]
CE11 (1): AB8Q18_14315 (LpxC) [XDZ51322.1]
CBM50 (2): AB8Q18_12700 [XDZ51026.1]; AB8Q18_09830 [XDZ50494.1]